Organism: Punica granatum
Source: MapMan bin assignment (PLAZA 5.0)

VRN/FIS/EMF core subcomplexes (6):
PGR031G3547, PGR042G0154, PGR042G2377, PGR083G0589, PGR083G2868, PGR102G0980

Associated protein factors (13):
PGR042G2357, PGR044G0031, PGR044G0145, PGR102G0233, PGR102G1457, PGR102G1507, PGR119G1204, PGR142G0112, PGR142G0974, PGR142G1344, PGR142G1422, PGR142G1838, PGR142G4246

MapMan bin: Chromatin organisation > post-translational histone modification > histone lysine methylation > class-I histone methyltransferase activities > PRC2 histone methylation complex
Identifier: 12.3.3.2.1
Parent bin: Chromatin organisation > post-translational histone modification > histone lysine methylation > class-I histone methyltransferase activities
Child terms with annotated genes: Chromatin organisation > post-translational histone modification > histone lysine methylation > class-I histone methyltransferase activities > PRC2 histone methylation complex > VRN/FIS/EMF core subcomplexes (6); Chromatin organisation > post-translational histone modification > histone lysine methylation > class-I histone methyltransferase activities > PRC2 histone methylation complex > associated protein factors (13)
